Malonyl-CoA biosynthesis in Brockia lithotrophica

Class: Lipid metabolism. Proteins placed by automatic annotation (unreviewed entries).

Sub-pathway: malonyl-CoA from acetyl-CoA
Step 1 of 1: biotin carboxylase (EC 6.3.4.14). Genes: C7438_0380 (A0A660L7C3)
  N(6)-biotinyl-L-lysyl-[protein] + hydrogencarbonate + ATP = N(6)-carboxybiotinyl-L-lysyl-[protein] + ADP + phosphate + H(+) [RHEA:13501]
Step 1 of 1: acetyl-CoA carboxytransferase (EC 2.1.3.15). Genes: accD (C7438_1147, A0A660KUD5), accA (C7438_1146, A0A660L1D2)
  N(6)-carboxybiotinyl-L-lysyl-[protein] + acetyl-CoA = N(6)-biotinyl-L-lysyl-[protein] + malonyl-CoA [RHEA:54728]
